Organism: Tumebacillus avium. Proteins placed by automatic annotation (unreviewed entries).

Sub-pathway: L-homocysteine from S-adenosyl-L-homocysteine
Step 1 of 1: adenosylhomocysteinase (EC 3.13.2.1). Genes: ahcY (CBW65_10165, A0A1Y0ILC9)
  S-adenosyl-L-homocysteine + H2O = L-homocysteine + adenosine [RHEA:21708]

Pathway: L-homocysteine biosynthesis (amino-acid biosynthesis) in Tumebacillus avium.
